Cell wall organisation > hemicellulose > xylan
Beta vulgaris, MapMan bin assignment (PLAZA 5.0)

Identifier: 21.2.2
Parent bin: Cell wall organisation > hemicellulose
Child terms with annotated genes: Cell wall organisation > hemicellulose > xylan > biosynthesis (16); Cell wall organisation > hemicellulose > xylan > modification and degradation (10)

Cell wall organisation > hemicellulose > xylan > biosynthesis (16):
EL10Ac1g00442, EL10Ac1g01477, EL10Ac1g01730, EL10Ac1g02296, EL10Ac2g04047, EL10Ac3g06520, EL10Ac4g07619, EL10Ac4g09348, EL10Ac6g13098, EL10Ac6g14492, EL10Ac6g14885, EL10Ac6g15272, EL10Ac6g15703, EL10Ac7g16505, EL10Ac7g17603, EL10Ac9g22602

Cell wall organisation > hemicellulose > xylan > modification and degradation (10):
EL10Ac2g04848 EL10Ac1g02333 EL10Ac2g04899 EL10Ac5g12544 EL10Ac5g12493 EL10Ac6g15735 EL10Ac3g05545 EL10Ac5g12582 EL10Ac4g08315 EL10Ac8g19767
